L-histidine degradation into L-glutamate in Arsenicicoccus cauae

Class: Amino-acid degradation. Proteins placed by automatic annotation (unreviewed entries).

Sub-pathway: N-formimidoyl-L-glutamate from L-histidine
Step 1 of 3: histidine ammonia-lyase (EC 4.3.1.3). Genes: hutH (GGG17_05505, A0A6I3IC06)
  L-histidine = trans-urocanate + NH4(+) [RHEA:21232]
Step 2 of 3: urocanate hydratase (EC 4.2.1.49). Genes: hutU (GGG17_05485, A0A6I3IB28)
  4-imidazolone-5-propanoate = trans-urocanate + H2O [RHEA:13101]
Step 3 of 3: imidazolonepropionase (EC 3.5.2.7). Genes: GGG17_05450 (A0A6I3IT22)
  4-imidazolone-5-propanoate + H2O = N-formimidoyl-L-glutamate [RHEA:23660]
